One subsystem of EMBL GEMs Corynebacterium glutamicum ATCC 13032, a genome-scale metabolic model of Corynebacterium glutamicum ATCC 13032: 12 reactions and 11 genes.
The model file names no subsystems; reactions are grouped by the subsystem or pathway that their identifiers have in BiGG, VMH, KEGG or MetaCyc, so a group may be only a fragment of its pathway.

reaction | equation | compartment | EC | gene rule | PMID
Alkaline phosphatase  Dihydroneopterin | 2-Amino-4-hydroxy-6-(erythro-1,2,3-trihydroxypropyl)dihydropteridine triphosphate + 3 H2O -> Dihydroneopterin + 2 H+ + 3 Phosphate | cytosol | 3.1.3.1 | NP_601655.2 | -
Folate reductase | Nicotinamide adenine dinucleotide phosphate - reduced + Folate -> 7,8-Dihydrofolate + Nicotinamide adenine dinucleotide phosphate | cytosol | 1.5.1.3 | NP_600072.1 | -
Glycolaldehyde dehydrogenase | Glycolaldehyde + H2O + Nicotinamide adenine dinucleotide -> Glycolate + 2 H+ + Nicotinamide adenine dinucleotide - reduced | cytosol | 1.2.1.21 | NP_599784.1 or NP_601867.1 | -
2-amino-4-hydroxy-6-hydroxymethyldihydropteridine diphosphokinase | ATP + 2 Amino 4 hydroxy 6 hydroxymethyl 7 8 dihydropteridine -> AMP + H+ + 2 Amino 4 hydroxy 6 hydroxymethyl 7 8 dihydropteridine diphosphate | cytosol | - | NP_601888.1 | -
Dihydropteroate synthase | 4-Aminobenzoate + 2 Amino 4 hydroxy 6 hydroxymethyl 7 8 dihydropteridine diphosphate -> Dihydropteroate + Diphosphate | cytosol | 2.5.1.15 | NP_600339.1 or NP_601890.2 | -
Methylenetetrahydrofolate dehydrogenase (NADP) | 5,10-Methylenetetrahydrofolate + Nicotinamide adenine dinucleotide phosphate <-> 5,10-Methenyltetrahydrofolate + Nicotinamide adenine dinucleotide phosphate - reduced | cytosol | 1.5.1.5 | NP_599881.1 | -
Methenyltetrahydrofolate cyclohydrolase | H2O + 5,10-Methenyltetrahydrofolate <-> 10-Formyltetrahydrofolate + H+ | cytosol | 3.5.4.9 | NP_599881.1 | -
Formyltetrahydrofolate deformylase | 10-Formyltetrahydrofolate + H2O -> Formate + H+ + 5,6,7,8-Tetrahydrofolate | cytosol | 3.5.1.10 | NP_599630.1 | -
Methylenetetrahydrofolate dehydrogenase  NAD | 5,10-Methylenetetrahydrofolate + Nicotinamide adenine dinucleotide -> 5,10-Methenyltetrahydrofolate + Nicotinamide adenine dinucleotide - reduced | cytosol | 1.5.1.15 | NP_599573.2 or NP_599881.1 | -
5,10-methylenetetrahydrofolate reductase (NADH) | 2 H+ + 5,10-Methylenetetrahydrofolate + Nicotinamide adenine dinucleotide - reduced -> 5-Methyltetrahydrofolate + Nicotinamide adenine dinucleotide | cytosol | 1.5.1.20 | NP_601375.2 | -
5,10-methylenetetrahydrofolate reductase (NADH) | H+ + 5,10-Methylenetetrahydrofolate + Nicotinamide adenine dinucleotide - reduced -> 5-Methyltetrahydrofolate + Nicotinamide adenine dinucleotide | cytosol | 1.5.1.20 | NP_601375.2 | -
5 10 methylenetetrahydrofolatereductase  NADPH | 2 H+ + 5,10-Methylenetetrahydrofolate + Nicotinamide adenine dinucleotide phosphate - reduced -> 5-Methyltetrahydrofolate + Nicotinamide adenine dinucleotide phosphate | cytosol | 1.5.1.20 | NP_601375.2 | -

Genes: NP_601655.2, NP_600339.1, NP_601890.2, NP_600072.1, NP_599630.1, NP_599784.1, NP_601867.1, NP_601888.1, NP_599881.1, NP_599573.2, NP_601375.2

Subsystem: Folate Metabolism